Regulon: Peaxi162Scf01011g00014 targets
Species: Petunia axillaris
Database: PlantRegMap
Method: promoter scan with the factor's binding motif, no further support

Genes with the motif in their promoter (915):
Peaxi162Scf00000g00303, Peaxi162Scf00000g00507, Peaxi162Scf00000g00728, Peaxi162Scf00000g05119, Peaxi162Scf00000g06125, Peaxi162Scf00000g43013, Peaxi162Scf00001g00029, Peaxi162Scf00001g00283, Peaxi162Scf00001g00306, Peaxi162Scf00001g00341, Peaxi162Scf00001g00481, Peaxi162Scf00001g03429, Peaxi162Scf00001g04810, Peaxi162Scf00001g06112, Peaxi162Scf00002g00162, Peaxi162Scf00002g00171, Peaxi162Scf00002g00522, Peaxi162Scf00003g00001, Peaxi162Scf00003g00429, Peaxi162Scf00003g01323, Peaxi162Scf00003g01818, Peaxi162Scf00003g03332, Peaxi162Scf00003g03747, Peaxi162Scf00003g05235, Peaxi162Scf00003g05246,
Peaxi162Scf00003g05376, Peaxi162Scf00004g00027, Peaxi162Scf00004g01513, Peaxi162Scf00004g01918, Peaxi162Scf00004g04116, Peaxi162Scf00004g04314, Peaxi162Scf00004g04521, Peaxi162Scf00005g00041, Peaxi162Scf00005g04713, Peaxi162Scf00006g00353, Peaxi162Scf00006g00443, Peaxi162Scf00006g01615, Peaxi162Scf00006g04220, Peaxi162Scf00007g00254, Peaxi162Scf00007g01340, Peaxi162Scf00008g00014, Peaxi162Scf00008g00097, Peaxi162Scf00008g00438, Peaxi162Scf00008g00441, Peaxi162Scf00008g00714, Peaxi162Scf00008g01818, Peaxi162Scf00008g03414, Peaxi162Scf00009g00111, Peaxi162Scf00009g03021, Peaxi162Scf00010g00373,
Peaxi162Scf00011g00263, Peaxi162Scf00011g00635, Peaxi162Scf00011g00636, Peaxi162Scf00011t00041, Peaxi162Scf00012g00206, Peaxi162Scf00012g00308, Peaxi162Scf00013g00223, Peaxi162Scf00013g01122, Peaxi162Scf00013g01231, Peaxi162Scf00014g00174, Peaxi162Scf00014g00212, Peaxi162Scf00015g00069, Peaxi162Scf00015g00309, Peaxi162Scf00015g00341, Peaxi162Scf00015g00410, Peaxi162Scf00015g00639, Peaxi162Scf00015g01033, Peaxi162Scf00015g01040, Peaxi162Scf00015g01514, Peaxi162Scf00015g02617, Peaxi162Scf00016g00132, Peaxi162Scf00016g00145, Peaxi162Scf00016g00233, Peaxi162Scf00016g01041, Peaxi162Scf00016g01141,
Peaxi162Scf00016g01337, Peaxi162Scf00016g01824, Peaxi162Scf00016g02218, Peaxi162Scf00016g02252, Peaxi162Scf00016g03244, Peaxi162Scf00016g03427, Peaxi162Scf00016g10134, Peaxi162Scf00017g00315, Peaxi162Scf00017g00318, Peaxi162Scf00017g02228, Peaxi162Scf00017g02716, Peaxi162Scf00017g03139, Peaxi162Scf00017g03140, Peaxi162Scf00017g03277, Peaxi162Scf00019g03125, Peaxi162Scf00020g00421, Peaxi162Scf00020g02242, Peaxi162Scf00021g00075, Peaxi162Scf00021g00086, Peaxi162Scf00021g00313, Peaxi162Scf00021g00620, Peaxi162Scf00021g02619, Peaxi162Scf00024g00515, Peaxi162Scf00025g02218, Peaxi162Scf00029g00164,
Peaxi162Scf00029g00172, Peaxi162Scf00030g00022, Peaxi162Scf00030g00152, Peaxi162Scf00031g00088, Peaxi162Scf00031g02423, Peaxi162Scf00032g01117, Peaxi162Scf00032g01118, Peaxi162Scf00033t00241, Peaxi162Scf00034g01413, Peaxi162Scf00034g01613, Peaxi162Scf00036g00062, Peaxi162Scf00037g00016, Peaxi162Scf00037g00185, Peaxi162Scf00037g00226, Peaxi162Scf00037g00423, Peaxi162Scf00037g00630, Peaxi162Scf00038g00523, Peaxi162Scf00038g00733, Peaxi162Scf00038g01034, Peaxi162Scf00038g01443, Peaxi162Scf00038g01911, Peaxi162Scf00038g01951, Peaxi162Scf00038g02230, Peaxi162Scf00038g02450, Peaxi162Scf00039t00061,
Peaxi162Scf00040g00012, Peaxi162Scf00040g00299, Peaxi162Scf00040g03012, Peaxi162Scf00041g00091, Peaxi162Scf00041g00212, Peaxi162Scf00042g00183, Peaxi162Scf00044g01218, Peaxi162Scf00044g02320, Peaxi162Scf00045g00112, Peaxi162Scf00045g00138, Peaxi162Scf00045g00234, Peaxi162Scf00045g00539, Peaxi162Scf00045g01236, Peaxi162Scf00045g01523, Peaxi162Scf00045g01732, Peaxi162Scf00045t00001, Peaxi162Scf00046g00155, Peaxi162Scf00046g00198, Peaxi162Scf00046g00228, Peaxi162Scf00046g00229, Peaxi162Scf00047g00224, Peaxi162Scf00047g00333, Peaxi162Scf00047g00443, Peaxi162Scf00047g00636, Peaxi162Scf00047g00637,
Peaxi162Scf00047g00728, Peaxi162Scf00047g00922, Peaxi162Scf00047g01035, Peaxi162Scf00047g02325, Peaxi162Scf00048g00096, Peaxi162Scf00049g00911, Peaxi162Scf00051g00212, Peaxi162Scf00051g00625, Peaxi162Scf00051t00021, Peaxi162Scf00052g02012, Peaxi162Scf00053g00181, Peaxi162Scf00053g02116, Peaxi162Scf00057g00012, Peaxi162Scf00057g00036, Peaxi162Scf00057g00107, Peaxi162Scf00057g00614, Peaxi162Scf00059g00128, Peaxi162Scf00059g00318, Peaxi162Scf00060g00047, Peaxi162Scf00062g00099, Peaxi162Scf00062g00136, Peaxi162Scf00062g00224, Peaxi162Scf00062g00420, Peaxi162Scf00063g00310, Peaxi162Scf00064g00054,
Peaxi162Scf00064g00066, Peaxi162Scf00064g00223, Peaxi162Scf00064g01013, Peaxi162Scf00064t00041, Peaxi162Scf00065g00131, Peaxi162Scf00065g00521, Peaxi162Scf00065g01214, Peaxi162Scf00066g00133, Peaxi162Scf00066g01519, Peaxi162Scf00066g01812, Peaxi162Scf00067g00626, Peaxi162Scf00068g00134, Peaxi162Scf00069g00197, Peaxi162Scf00069g00202, Peaxi162Scf00069g02247, Peaxi162Scf00070g00611, Peaxi162Scf00071g00426, Peaxi162Scf00071g00837, Peaxi162Scf00071g01043, Peaxi162Scf00073g00196, Peaxi162Scf00073g00919, Peaxi162Scf00073g01726, Peaxi162Scf00073g02025, Peaxi162Scf00073g02032, Peaxi162Scf00073g02129,
Peaxi162Scf00073g02224, Peaxi162Scf00074g00232, Peaxi162Scf00074g01125, Peaxi162Scf00074g01331, Peaxi162Scf00075g00192, Peaxi162Scf00075g00214, Peaxi162Scf00075g00617, Peaxi162Scf00076g00024, Peaxi162Scf00076g00031, Peaxi162Scf00076g00330, Peaxi162Scf00076g00421, Peaxi162Scf00076g00920, Peaxi162Scf00078g00215, Peaxi162Scf00078g01223, Peaxi162Scf00080g00104, Peaxi162Scf00081g01815, Peaxi162Scf00082g00055, Peaxi162Scf00082g00217, Peaxi162Scf00082g01114, Peaxi162Scf00082g10217, Peaxi162Scf00083g00053, Peaxi162Scf00083g00914, Peaxi162Scf00083g01312, Peaxi162Scf00084g00613, Peaxi162Scf00086g00147,
Peaxi162Scf00086g00436, Peaxi162Scf00087g00015, Peaxi162Scf00088g00056, Peaxi162Scf00088g00821, Peaxi162Scf00088g01111, Peaxi162Scf00088g01323, Peaxi162Scf00088g01333, Peaxi162Scf00089g00241, Peaxi162Scf00089g00326, Peaxi162Scf00089g01341, Peaxi162Scf00090g00813, Peaxi162Scf00091g00617, Peaxi162Scf00095g00111, Peaxi162Scf00097g01217, Peaxi162Scf00098g01533, Peaxi162Scf00099g00127, Peaxi162Scf00100g00024, Peaxi162Scf00100g00124, Peaxi162Scf00101g01011, Peaxi162Scf00102g00519, Peaxi162Scf00102g00630, Peaxi162Scf00102g01843, Peaxi162Scf00102t00141, Peaxi162Scf00104g00013, Peaxi162Scf00107g01115,
Peaxi162Scf00110g00035, Peaxi162Scf00111g00149, Peaxi162Scf00111g00223, Peaxi162Scf00111g00720, Peaxi162Scf00111g01233, Peaxi162Scf00111g01236, Peaxi162Scf00111g01457, Peaxi162Scf00112g01719, Peaxi162Scf00115g00510, Peaxi162Scf00116g00113, Peaxi162Scf00116g00510, Peaxi162Scf00117g00005, Peaxi162Scf00117g00052, Peaxi162Scf00117g00212, Peaxi162Scf00119g00116, Peaxi162Scf00119g00315, Peaxi162Scf00119g00316, Peaxi162Scf00119g01221, Peaxi162Scf00120g00037, Peaxi162Scf00121g00224, Peaxi162Scf00121g00249, Peaxi162Scf00123g00047, Peaxi162Scf00123g00126, Peaxi162Scf00124g00613, Peaxi162Scf00125g00710,
Peaxi162Scf00126g00127, Peaxi162Scf00126g00141, Peaxi162Scf00126g00211, Peaxi162Scf00126g01127, Peaxi162Scf00127g00222, Peaxi162Scf00128g00033, Peaxi162Scf00128g00056, Peaxi162Scf00128g00124, Peaxi162Scf00128g00175, Peaxi162Scf00128g00437, Peaxi162Scf00128g00530, Peaxi162Scf00128g00725, Peaxi162Scf00128g00834, Peaxi162Scf00128g01229, Peaxi162Scf00129g00133, Peaxi162Scf00129g00640, Peaxi162Scf00129g01232, Peaxi162Scf00129g01321, Peaxi162Scf00132g00007, Peaxi162Scf00132g00229, Peaxi162Scf00132g01412, Peaxi162Scf00132g01511, Peaxi162Scf00132g01512, Peaxi162Scf00133g00128, Peaxi162Scf00135g01413,
Peaxi162Scf00136g00176, Peaxi162Scf00136g02010, Peaxi162Scf00137g00105, Peaxi162Scf00138g00032, Peaxi162Scf00139g00312, Peaxi162Scf00140g00066, Peaxi162Scf00145g00189, Peaxi162Scf00145g00215, Peaxi162Scf00145g01112, Peaxi162Scf00146g01325, Peaxi162Scf00147g00092, Peaxi162Scf00151g00016, Peaxi162Scf00151g00817, Peaxi162Scf00151g00820, Peaxi162Scf00152g00109, Peaxi162Scf00152g00425, Peaxi162Scf00152g01016, Peaxi162Scf00152g01427, Peaxi162Scf00153g01023, Peaxi162Scf00154g00019, Peaxi162Scf00154g00613, Peaxi162Scf00155g00096, Peaxi162Scf00155g01111, Peaxi162Scf00156g00015, Peaxi162Scf00157t00051,
Peaxi162Scf00158g00095, Peaxi162Scf00159g00048, Peaxi162Scf00159g00912, Peaxi162Scf00164g00010, Peaxi162Scf00164g01413, Peaxi162Scf00165g00146, Peaxi162Scf00166g00933, Peaxi162Scf00166t00052, Peaxi162Scf00167g01119, Peaxi162Scf00167g01124, Peaxi162Scf00168g00072, Peaxi162Scf00168g01712, Peaxi162Scf00168g01737, Peaxi162Scf00169g00014, Peaxi162Scf00170g00052, Peaxi162Scf00170g00717, Peaxi162Scf00171g00022, Peaxi162Scf00171g00431, Peaxi162Scf00171g10044, Peaxi162Scf00172g00071, Peaxi162Scf00173g00414, Peaxi162Scf00174g10025, Peaxi162Scf00175g00109, Peaxi162Scf00175g00342, Peaxi162Scf00175g00528,
Peaxi162Scf00177g00118, Peaxi162Scf00179g00126, Peaxi162Scf00179g00628, Peaxi162Scf00179g01016, Peaxi162Scf00179g01018, Peaxi162Scf00180g00520, Peaxi162Scf00180g00711, Peaxi162Scf00186g00133, Peaxi162Scf00186g01113, Peaxi162Scf00187g00114, Peaxi162Scf00188g00619, Peaxi162Scf00189g00101, Peaxi162Scf00192g00168, Peaxi162Scf00192g00520, Peaxi162Scf00193g00722, Peaxi162Scf00194g00012, Peaxi162Scf00194g00726, Peaxi162Scf00194g01045, Peaxi162Scf00194g01049, Peaxi162Scf00195g00099, Peaxi162Scf00195g00522, Peaxi162Scf00197g00059, Peaxi162Scf00198g01528, Peaxi162Scf00198t00101, Peaxi162Scf00198t00113,
Peaxi162Scf00199g00923, Peaxi162Scf00202g00187, Peaxi162Scf00203g00119, Peaxi162Scf00203g00128, Peaxi162Scf00204g00057, Peaxi162Scf00204g00079, Peaxi162Scf00204g00106, Peaxi162Scf00205g00026, Peaxi162Scf00206g00046, Peaxi162Scf00206g01011, Peaxi162Scf00206g01622, Peaxi162Scf00207g00139, Peaxi162Scf00207g00250, Peaxi162Scf00207g00640, Peaxi162Scf00207g00743, Peaxi162Scf00207g00838, Peaxi162Scf00207g01345, Peaxi162Scf00208g00068, Peaxi162Scf00211g00220, Peaxi162Scf00211g00237, Peaxi162Scf00211t00022, Peaxi162Scf00212g00019, Peaxi162Scf00212g00069, Peaxi162Scf00214g01313, Peaxi162Scf00215g00052,
Peaxi162Scf00215g10114, Peaxi162Scf00217g00811, Peaxi162Scf00219g00048, Peaxi162Scf00220g00010, Peaxi162Scf00220g00233, Peaxi162Scf00221g00015, Peaxi162Scf00223g00810, Peaxi162Scf00223g01211, Peaxi162Scf00223g01425, Peaxi162Scf00224g00820, Peaxi162Scf00225g00033, Peaxi162Scf00228g00218, Peaxi162Scf00231g00064, Peaxi162Scf00234g00074, Peaxi162Scf00234g00513, Peaxi162Scf00234g00718, Peaxi162Scf00235g00427, Peaxi162Scf00235g00827, Peaxi162Scf00237g01412, Peaxi162Scf00238g00131, Peaxi162Scf00241g00417, Peaxi162Scf00241g00919, Peaxi162Scf00244g00115, Peaxi162Scf00245g00416, Peaxi162Scf00246g01115,
Peaxi162Scf00249g00064, Peaxi162Scf00250g00511, Peaxi162Scf00252g01217, Peaxi162Scf00253g00219, Peaxi162Scf00254g00123, Peaxi162Scf00254g00215, Peaxi162Scf00256g00017, Peaxi162Scf00256g00811, Peaxi162Scf00258g00098, Peaxi162Scf00258g00314, Peaxi162Scf00259g00111, Peaxi162Scf00263g00419, Peaxi162Scf00264g00089, Peaxi162Scf00264g00857, Peaxi162Scf00268g00024, Peaxi162Scf00268g01128, Peaxi162Scf00268g01423, Peaxi162Scf00270g00061, Peaxi162Scf00270g00317, Peaxi162Scf00271g00038, Peaxi162Scf00271g00130, Peaxi162Scf00272g00002, Peaxi162Scf00272g00074, Peaxi162Scf00272g00923, Peaxi162Scf00273g00008,
Peaxi162Scf00273g00009, Peaxi162Scf00273g01120, Peaxi162Scf00274g00005, Peaxi162Scf00274g00024, Peaxi162Scf00274g00827, Peaxi162Scf00276g00414, Peaxi162Scf00280g00051, Peaxi162Scf00281g00113, Peaxi162Scf00282g00074, Peaxi162Scf00282g00132, Peaxi162Scf00282g00211, Peaxi162Scf00284g00018, Peaxi162Scf00284g00131, Peaxi162Scf00284g00315, Peaxi162Scf00284g00317, Peaxi162Scf00285g00226, Peaxi162Scf00286g00018, Peaxi162Scf00286g00447, Peaxi162Scf00286g00826, Peaxi162Scf00286g01040, Peaxi162Scf00287g00122, Peaxi162Scf00294g00625, Peaxi162Scf00294g01213, Peaxi162Scf00295g00012, Peaxi162Scf00296g01213,
Peaxi162Scf00297g00038, Peaxi162Scf00297g01017, Peaxi162Scf00299g00036, Peaxi162Scf00299g00625, Peaxi162Scf00300g00828, Peaxi162Scf00302g01418, Peaxi162Scf00304g00137, Peaxi162Scf00304g01360, Peaxi162Scf00305g00517, Peaxi162Scf00309g00333, Peaxi162Scf00309g00913, Peaxi162Scf00311g00013, Peaxi162Scf00311g00051, Peaxi162Scf00311g00092, Peaxi162Scf00311g00119, Peaxi162Scf00312g00310, Peaxi162Scf00313g00712, Peaxi162Scf00314g00028, Peaxi162Scf00314g00047, Peaxi162Scf00314g00115, Peaxi162Scf00314g00628, Peaxi162Scf00314g00827, Peaxi162Scf00315t00112, Peaxi162Scf00316g00330, Peaxi162Scf00317g00023,
Peaxi162Scf00318g00065, Peaxi162Scf00318g00089, Peaxi162Scf00318g00726, Peaxi162Scf00318g00917, Peaxi162Scf00320g00212, Peaxi162Scf00320g00720, Peaxi162Scf00324g00321, Peaxi162Scf00328g00117, Peaxi162Scf00329g00616, Peaxi162Scf00330g00719, Peaxi162Scf00331g00061, Peaxi162Scf00332g00328, Peaxi162Scf00332g00629, Peaxi162Scf00332g00733, Peaxi162Scf00334g00325, Peaxi162Scf00334g10111, Peaxi162Scf00336g00012, Peaxi162Scf00336g00013, Peaxi162Scf00336t00001, Peaxi162Scf00339g00079, Peaxi162Scf00344g00202, Peaxi162Scf00345g00024, Peaxi162Scf00345g00051, Peaxi162Scf00347g00020, Peaxi162Scf00347g00021,
Peaxi162Scf00347g00089, Peaxi162Scf00347g00104, Peaxi162Scf00347g00524, Peaxi162Scf00347g00821, Peaxi162Scf00351g00122, Peaxi162Scf00357g00841, Peaxi162Scf00358g00810, Peaxi162Scf00359g00014, Peaxi162Scf00360g00418, Peaxi162Scf00362g00643, Peaxi162Scf00362g00645, Peaxi162Scf00362g00718, Peaxi162Scf00362g01131, Peaxi162Scf00362g01167, Peaxi162Scf00363g00615, Peaxi162Scf00365g00064, Peaxi162Scf00365g00065, Peaxi162Scf00366g00125, Peaxi162Scf00371g00319, Peaxi162Scf00371g01024, Peaxi162Scf00373g00813, Peaxi162Scf00374g00620, Peaxi162Scf00377g00018, Peaxi162Scf00382g00013, Peaxi162Scf00382g00032,
Peaxi162Scf00383g01015, Peaxi162Scf00386g00010, Peaxi162Scf00386g00011, Peaxi162Scf00386g00034, Peaxi162Scf00388g00011, Peaxi162Scf00388g00078, Peaxi162Scf00390g00724, Peaxi162Scf00392g00022, Peaxi162Scf00393g00010, Peaxi162Scf00395t00074, Peaxi162Scf00396g01321, Peaxi162Scf00397g00041, Peaxi162Scf00397g00428, Peaxi162Scf00398g00810, Peaxi162Scf00400g00511, Peaxi162Scf00401g00030, Peaxi162Scf00402g00042, Peaxi162Scf00403g00114, Peaxi162Scf00404g00814, Peaxi162Scf00405g00034, Peaxi162Scf00406g00093, Peaxi162Scf00408g00034, Peaxi162Scf00408g00522, Peaxi162Scf00408g00833, Peaxi162Scf00409g00422,
Peaxi162Scf00409g00612, Peaxi162Scf00409g00614, Peaxi162Scf00411g00117, Peaxi162Scf00412g00033, Peaxi162Scf00415g00913, Peaxi162Scf00417g01337, Peaxi162Scf00421g00826, Peaxi162Scf00422g00065, Peaxi162Scf00428g00417, Peaxi162Scf00428g00818, Peaxi162Scf00428g01024, Peaxi162Scf00430g00515, Peaxi162Scf00431g00415, Peaxi162Scf00432g00053, Peaxi162Scf00434g00010, Peaxi162Scf00434g00333, Peaxi162Scf00435g01012, Peaxi162Scf00438g00628, Peaxi162Scf00438g00629, Peaxi162Scf00444g00034, Peaxi162Scf00444g00074, Peaxi162Scf00444g00075, Peaxi162Scf00444g00247, Peaxi162Scf00444g00412, Peaxi162Scf00444g00618,
Peaxi162Scf00444g00836, Peaxi162Scf00445g00073, Peaxi162Scf00445g01025, Peaxi162Scf00447g00215, Peaxi162Scf00449t00082, Peaxi162Scf00450g00616, Peaxi162Scf00450g00841, Peaxi162Scf00450g00842, Peaxi162Scf00451g00045, Peaxi162Scf00451g00513, Peaxi162Scf00452g00331, Peaxi162Scf00452g00724, Peaxi162Scf00457g00052, Peaxi162Scf00463g00021, Peaxi162Scf00463g00328, Peaxi162Scf00464g00213, Peaxi162Scf00464g00325, Peaxi162Scf00465g00113, Peaxi162Scf00465g00119, Peaxi162Scf00472g00008, Peaxi162Scf00473g10011, Peaxi162Scf00474g00212, Peaxi162Scf00476g00315, Peaxi162Scf00477g00114, Peaxi162Scf00479g00119,
Peaxi162Scf00483g00319, Peaxi162Scf00483t00031, Peaxi162Scf00484g00214, Peaxi162Scf00487g00064, Peaxi162Scf00490g00002, Peaxi162Scf00496g00038, Peaxi162Scf00497g00086, Peaxi162Scf00498g00736, Peaxi162Scf00501t00001, Peaxi162Scf00519g00043, Peaxi162Scf00523g00026, Peaxi162Scf00524g00056, Peaxi162Scf00528g00078, Peaxi162Scf00528g00220, Peaxi162Scf00530g00117, Peaxi162Scf00530g00221, Peaxi162Scf00535g00124, Peaxi162Scf00537g00015, Peaxi162Scf00538g00229, Peaxi162Scf00538g00314, Peaxi162Scf00539g00411, Peaxi162Scf00546g00325, Peaxi162Scf00551g00057, Peaxi162Scf00554g00098, Peaxi162Scf00555g00413,
Peaxi162Scf00558g00002, Peaxi162Scf00558g00004, Peaxi162Scf00560g00019, Peaxi162Scf00560g00513, Peaxi162Scf00561g00021, Peaxi162Scf00564g00007, Peaxi162Scf00564g00214, Peaxi162Scf00564g00614, Peaxi162Scf00565g00717, Peaxi162Scf00570g00713, Peaxi162Scf00572g00111, Peaxi162Scf00575g00616, Peaxi162Scf00575g00619, Peaxi162Scf00576g00014, Peaxi162Scf00577g00316, Peaxi162Scf00578g00027, Peaxi162Scf00580g00016, Peaxi162Scf00582g00016, Peaxi162Scf00582g00017, Peaxi162Scf00583g00111, Peaxi162Scf00588g00078, Peaxi162Scf00589g00323, Peaxi162Scf00589g00524, Peaxi162Scf00596g00083, Peaxi162Scf00597g00018,
Peaxi162Scf00598g00085, Peaxi162Scf00599g00043, Peaxi162Scf00602g00065, Peaxi162Scf00608g00016, Peaxi162Scf00608g00922, Peaxi162Scf00610g00014, Peaxi162Scf00610g00034, Peaxi162Scf00610t00011, Peaxi162Scf00614g00046, Peaxi162Scf00615g00514, Peaxi162Scf00615g00523, Peaxi162Scf00616g00417, Peaxi162Scf00619g00214, Peaxi162Scf00620g00119, Peaxi162Scf00621g00117, Peaxi162Scf00634g00025, Peaxi162Scf00635g00621, Peaxi162Scf00638g00417, Peaxi162Scf00640g00024, Peaxi162Scf00641g00059, Peaxi162Scf00642g00111, Peaxi162Scf00643g00112, Peaxi162Scf00647g00012, Peaxi162Scf00649g00057, Peaxi162Scf00650g00224,
Peaxi162Scf00651g00114, Peaxi162Scf00651g00617, Peaxi162Scf00658g00047, Peaxi162Scf00658g00067, Peaxi162Scf00660g00007, Peaxi162Scf00660g00117, Peaxi162Scf00670g00345, Peaxi162Scf00673g00025, Peaxi162Scf00680g00118, Peaxi162Scf00682g00114, Peaxi162Scf00683g00048, Peaxi162Scf00683g00346, Peaxi162Scf00684g00575, Peaxi162Scf00685g10014, Peaxi162Scf00690g00006, Peaxi162Scf00691g00055, Peaxi162Scf00691g00121, Peaxi162Scf00692g00522, Peaxi162Scf00692g00524, Peaxi162Scf00694t00032, Peaxi162Scf00695g00010, Peaxi162Scf00696g00313, Peaxi162Scf00698g00018, Peaxi162Scf00698g00117, Peaxi162Scf00699g00008,
Peaxi162Scf00700g00039, Peaxi162Scf00700g00071, Peaxi162Scf00700g00226, Peaxi162Scf00700g00341, Peaxi162Scf00700g00626, Peaxi162Scf00703g00025, Peaxi162Scf00703g00210, Peaxi162Scf00704g00064, Peaxi162Scf00705g00017, Peaxi162Scf00706g00123, Peaxi162Scf00708g00039, Peaxi162Scf00712g00029, Peaxi162Scf00714g00124, Peaxi162Scf00721g00015, Peaxi162Scf00722g00019, Peaxi162Scf00723g00515, Peaxi162Scf00724g00037, Peaxi162Scf00732g00044, Peaxi162Scf00732g00435, Peaxi162Scf00733g00035, Peaxi162Scf00738g00220, Peaxi162Scf00744g00013, Peaxi162Scf00744g00024, Peaxi162Scf00745g00059, Peaxi162Scf00747g00005,
Peaxi162Scf00753g00021, Peaxi162Scf00753g00334, Peaxi162Scf00753g00438, Peaxi162Scf00756t00011, Peaxi162Scf00763g00045, Peaxi162Scf00763g00330, Peaxi162Scf00763g00412, Peaxi162Scf00763g00431, Peaxi162Scf00767g00033, Peaxi162Scf00769g00028, Peaxi162Scf00772g00039, Peaxi162Scf00775g00042, Peaxi162Scf00776g00115, Peaxi162Scf00778g00117, Peaxi162Scf00778g00312, Peaxi162Scf00782g00007, Peaxi162Scf00782g00027, Peaxi162Scf00783g00014, Peaxi162Scf00786g00433, Peaxi162Scf00789g00061, Peaxi162Scf00789g00218, Peaxi162Scf00790g00012, Peaxi162Scf00792g00019, Peaxi162Scf00793g00338, Peaxi162Scf00793g00341,
Peaxi162Scf00793t00031, Peaxi162Scf00796g00120, Peaxi162Scf00797g00034, Peaxi162Scf00802g00113, Peaxi162Scf00803g00531, Peaxi162Scf00814g00013, Peaxi162Scf00814g00225, Peaxi162Scf00818g00019, Peaxi162Scf00818g00126, Peaxi162Scf00820g00056, Peaxi162Scf00821g00110, Peaxi162Scf00822g00313, Peaxi162Scf00827g00211, Peaxi162Scf00828g10013, Peaxi162Scf00832g00022, Peaxi162Scf00839g00234, Peaxi162Scf00840g00021, Peaxi162Scf00840t00042, Peaxi162Scf00850g00415, Peaxi162Scf00852g00012, Peaxi162Scf00854g00221, Peaxi162Scf00859g00112, Peaxi162Scf00870t00001, Peaxi162Scf00876g10023, Peaxi162Scf00879g00007,
Peaxi162Scf00879g00018, Peaxi162Scf00881g00226, Peaxi162Scf00885g00323, Peaxi162Scf00897g00015, Peaxi162Scf00904g00014, Peaxi162Scf00904g00413, Peaxi162Scf00906g00224, Peaxi162Scf00915g00027, Peaxi162Scf00916g00135, Peaxi162Scf00928g00132, Peaxi162Scf00931g00118, Peaxi162Scf00932g00518, Peaxi162Scf00934g00134, Peaxi162Scf00935g00015, Peaxi162Scf00936g00220, Peaxi162Scf00938g00313, Peaxi162Scf00940g00412, Peaxi162Scf00942g00021, Peaxi162Scf00944g00028, Peaxi162Scf00951g00214, Peaxi162Scf00951g00330, Peaxi162Scf00951t00021, Peaxi162Scf00953g00001, Peaxi162Scf00955g00005, Peaxi162Scf00955g00321,
Peaxi162Scf00956g00312, Peaxi162Scf00964g00113, Peaxi162Scf00976g00112, Peaxi162Scf00978g00119, Peaxi162Scf00983g00008, Peaxi162Scf00985g00036, Peaxi162Scf00988g00323, Peaxi162Scf00992g00313, Peaxi162Scf00993g00033, Peaxi162Scf01007g00211, Peaxi162Scf01007g00213, Peaxi162Scf01015g00114, Peaxi162Scf01024g00125, Peaxi162Scf01026g00023, Peaxi162Scf01026g00266, Peaxi162Scf01054g00026, Peaxi162Scf01055g00115, Peaxi162Scf01056g00011, Peaxi162Scf01063g00029, Peaxi162Scf01064g00233, Peaxi162Scf01064g00237, Peaxi162Scf01064g00262, Peaxi162Scf01070g10014, Peaxi162Scf01072g00410, Peaxi162Scf01079g00214,
Peaxi162Scf01093g00001, Peaxi162Scf01094g00002, Peaxi162Scf01100g00012, Peaxi162Scf01105g00217, Peaxi162Scf01116g00015, Peaxi162Scf01132g00135, Peaxi162Scf01141g00003, Peaxi162Scf01157g00011, Peaxi162Scf01164g00128, Peaxi162Scf01167g00014, Peaxi162Scf01181g00004, Peaxi162Scf01184g00135, Peaxi162Scf01205g00153, Peaxi162Scf01205g00162, Peaxi162Scf01211g00136, Peaxi162Scf01211g00142, Peaxi162Scf01238g00112, Peaxi162Scf01254g00009, Peaxi162Scf01261g00125, Peaxi162Scf01278g00007, Peaxi162Scf01294g00225, Peaxi162Scf01311g00015, Peaxi162Scf01311g00019, Peaxi162Scf01311g00120, Peaxi162Scf01311g00122,
Peaxi162Scf01313g10029, Peaxi162Scf01315g00114, Peaxi162Scf01324g00245, Peaxi162Scf01327t00012, Peaxi162Scf01343g00111, Peaxi162Scf01343g00156, Peaxi162Scf01372g00031, Peaxi162Scf01372g00033, Peaxi162Scf01372g00036, Peaxi162Scf01409g00017, Peaxi162Scf01410g00004, Peaxi162Scf01411g00005, Peaxi162Scf01414g00018, Peaxi162Scf01415g00032, Peaxi162Scf01447g00015, Peaxi162Scf01462g00001, Peaxi162Scf01530g00020, Peaxi162Scf01530g00038, Peaxi162Scf01553g00012, Peaxi162Scf01553g00114, Peaxi162Scf01600g00024, Peaxi162Scf01650g00057, Peaxi162Scf01732g00027, Peaxi162Scf01807g00011, Peaxi162Scf01876g00003,
Peaxi162Scf02085g00005, Peaxi162Scf02095g00010, Peaxi162Scf02113t00003, Peaxi162Scf02530g00001, Peaxi162Scf02777g00001, Peaxi162Scf03258g00019, Peaxi162Scf03294g00016, Peaxi162Scf03377g00003, Peaxi162Scf03393g00017, Peaxi162Scf03393g00020, Peaxi162Scf03779g00021, Peaxi162Scf03976g00009, Peaxi162Scf16336g00004, Peaxi162Scf65753g00005, Peaxi162Scf65753g00006
